Organism: Klugiella xanthotipulae. Proteins placed by automatic annotation (unreviewed entries).

Sub-pathway: L-kynurenine from L-tryptophan
Step 2 of 2: arylformamidase (EC 3.5.1.9). Genes: kynB (FB466_1029, A0A543I6J3)
  N-formyl-L-kynurenine + H2O = L-kynurenine + formate + H(+) [RHEA:13009]

Pathway: L-tryptophan degradation via kynurenine pathway (amino-acid degradation) in Klugiella xanthotipulae.
